# Acarbose and validamycin biosynthesis - Enterobacter adelaidei
KEGG pathway eax00525
Organism: Enterobacter adelaidei (Prokaryotes > Bacteria > Enterobacteria > Enterobacter)
Derived from the reference map by orthology, which does not show that the pathway is active here.
Only part of this genome's gene assignments is listed here.
Class: Metabolism > Biosynthesis of other secondary metabolites

## Reactions
- D-Glucose 1-phosphate => dTDP-glucose. dTTP + D-Glucose 1-phosphate <=> Diphosphate + dTDP-glucose (R02328, EC 2.7.7.24). Catalysed by glucose-1-phosphate thymidylyltransferase: rfbA (AAHF05_14410).
- dTDP-glucose => dTDP-4-oxo-6-deoxy-D-glucose. dTDP-glucose <=> dTDP-4-oxo-6-deoxy-D-glucose + H2O (R06513, EC 4.2.1.46). Catalysed by dTDP-glucose 4,6-dehydratase: rfbB (AAHF05_14420).
